Histidine metabolism in Staphylococcus schleiferi
Subsystem of KBase model GCF_001188915.1, a genome-scale metabolic model of Staphylococcus schleiferi. It holds 15 reactions and 16 genes.
The model file names no subsystems; reactions are grouped by the subsystem or pathway that their identifiers have in BiGG, VMH, KEGG or MetaCyc, so a group may be only a fragment of its pathway.

reaction | equation | compartment | EC | gene rule | PMID
rxn02320_c0: 5-Amino-2-oxopentanoate:2-oxoglutarate aminotransferase | 2-Oxoglutarate + L-histidinol-phosphate <=> L-Glutamate + imidazole acetol-phosphate | cytosol | 2.6.1.9 | RN70_RS01890 and RN70_RS10385 | -
rxn01639_c0: N-Formimino-L-glutamate formiminohydrolase | L-Glutamate + Formamide => H2O + N-Formimino-L-glutamate | cytosol | 3.5.3.8 | RN70_RS02845 | -
rxn00789_c0: 1-(5-phospho-D-ribosyl)-ATP:diphosphate phospho-alpha-D-ribosyl-transferase | ATP + PRPP => PPi + H+ + Phosphoribosyl-ATP | cytosol | 2.4.2.17 | RN70_RS01900 or RN70_RS01905 | -
rxn02834_c0: Phosphoribosyl-ATP pyrophosphohydrolase | H2O + Phosphoribosyl-ATP => PPi + 2 H+ + Phosphoribosyl-AMP | cytosol | 3.6.1.31 | RN70_RS01865 | -
rxn02835_c0: 1-(5-phospho-D-ribosyl)-AMP 1,6-hydrolase | H2O + Phosphoribosyl-AMP <=> phosphoribosylformiminoaicar-phosphate | cytosol | 3.5.4.19 | RN70_RS01865 | -
rxn03175_c0: N-(5'-Phospho-D-ribosylformimino)-5-amino-1- (5''-phospho-D-ribosyl)-4-imidazolecarboxamide ketol-isomerase | H+ + phosphoribosylformiminoaicar-phosphate <=> phosphoribulosylformimino-AICAR-phosphate | cytosol | 5.3.1.16 | RN70_RS01875 | -
rxn03135_c0: Imidazole-glycerol-3-phosphate synthase | L-Glutamine + phosphoribulosylformimino-AICAR-phosphate => L-Glutamate + 2 H+ + D-erythro-imidazol-glycerol-phosphate + AICAR | cytosol | 2.4.2.-, 4.1.3.-, 4.3.2.10 | RN70_RS01870 and RN70_RS01880 | -
rxn02473_c0: D-erythro-1-(Imidazol-4-yl)glycerol 3-phosphate hydro-lyase | D-erythro-imidazol-glycerol-phosphate => H2O + imidazole acetol-phosphate | cytosol | 4.2.1.19 | RN70_RS01885 | -
rxn01642_c0: 4-imidazolone-5-propanoate amidohydrolase | H2O + H+ + 4-Imidazolone-5-propanoate => N-Formimino-L-glutamate | cytosol | 3.5.2.7 | RN70_RS02865 | -
rxn02853_c0: Imidazole acetaldehyde:NAD+ oxidoreductase | H2O + NAD + Imidazole acetaldehyde => NADH + 2 H+ + 4-Imidazoleacetate | cytosol | 1.2.1.3 | RN70_RS03785 and RN70_RS04345 | -
rxn02085_c0: 4,5-Dihydro-4-oxo-5-imidazolepropanoate hydro-lyase | H+ + 4-Imidazolone-5-propanoate <=> H2O + Urocanate | cytosol | 4.2.1.49 | RN70_RS02860 | -
rxn02160_c0: L-Histidinol-phosphate phosphohydrolase | H2O + L-histidinol-phosphate => Phosphate + L-Histidinol | cytosol | 3.1.3.15 | - | -
rxn02159_c0: L-Histidinol:NAD+ oxidoreductase | NAD + L-Histidinol <=> NADH + H+ + L-Histidinal | cytosol | 1.1.1.23 | RN70_RS01895 | -
rxn00863_c0: L-Histidinal:NAD+ oxidoreductase | H2O + NAD + L-Histidinal => NADH + 2 H+ + L-Histidine | cytosol | 1.1.1.23 | RN70_RS01895 | -
rxn00867_c0: L-histidine ammonia-lyase (urocanate-forming) | L-Histidine => NH3 + Urocanate | cytosol | 4.3.1.3 | RN70_RS00045 | -

Genes: RN70_RS01890, RN70_RS10385, RN70_RS00045, RN70_RS01900, RN70_RS01905, RN70_RS01895, RN70_RS01865, RN70_RS01875, RN70_RS02865, RN70_RS01870, RN70_RS01880, RN70_RS03785, RN70_RS04345, RN70_RS02845, RN70_RS02860, RN70_RS01885